# Mannose type O-glycan biosynthesis - Pseudonocardia broussonetiae
KEGG pathway pbro00515
Organism: Pseudonocardia broussonetiae (Prokaryotes > Bacteria > Actinomycetota > Pseudonocardia)
Genes are placed on KEGG's reference pathway by orthology. The organism may not use every step.
Class: Metabolism > Glycan biosynthesis and metabolism

## Reactions
Dolichyl phosphate D-mannose + [Protein]-L-serine => (Man)1 (Ser/Thr)1. Dolichyl phosphate D-mannose + [Protein]-L-serine <=> Dolichyl phosphate + G13027 (R07620, EC 2.4.1.109). Catalysed by dolichyl-phosphate-mannose-protein mannosyltransferase: HOP40_03940.
